Organism: Micromonospora siamensis. Proteins placed by automatic annotation (unreviewed entries).

Sub-pathway: CDP-diacylglycerol from sn-glycerol 3-phosphate
Step 3 of 3: phosphatidate cytidylyltransferase (EC 2.7.7.41). Genes: GA0074704_2054 (A0A1C5HNP3)
  a 1,2-diacyl-sn-glycero-3-phosphate + CTP + H(+) = a CDP-1,2-diacyl-sn-glycerol + diphosphate [RHEA:16229]

Pathway: CDP-diacylglycerol biosynthesis (phospholipid metabolism) in Micromonospora siamensis.
